TYRO3
Organism: Homo sapiens

Predicted complexes listed under this subunit:
CHRNB3, TYRO3 [hu.MAP, hu.MAP2, hu.MAP3]